Pathway: Valine, leucine and isoleucine degradation - Haliotis rufescens (red abalone)
KEGG pathway hrf00280
Organism: Haliotis rufescens (red abalone) (Eukaryotes > Animals > other Protostomes > Mollusks)
The steps and any description are KEGG's general ones. This genome's genes are matched to them by orthology.
Class: Metabolism > Amino acid metabolism

[Leucine degradation, leucine => acetoacetate + acetyl-CoA (module M00036, complete in this genome)]
(1) L-Leucine <=> 4-Methyl-2-oxopentanoate. L-Leucine + 2-Oxoglutarate <=> 4-Methyl-2-oxopentanoate + L-Glutamate (R01090, EC 2.6.1.42). Catalysed by branched-chain amino acid aminotransferase: 124112911.
(2) 4-Methyl-2-oxopentanoate + Enzyme N6-(lipoyl)lysine => [Dihydrolipoyllysine-residue (2-methylpropanoyl)transferase] S-(3-methylbutanoyl)dihydrolipoyllysine. 4-Methyl-2-oxopentanoate + Thiamin diphosphate <=> 3-Methyl-1-hydroxybutyl-ThPP + CO2 (R07601, EC 1.2.4.4). Catalysed by 2-oxoisovalerate dehydrogenase E1 component subunit alpha: 124144679; 2-oxoisovalerate dehydrogenase E1 component subunit beta: 124115302. Then: 3-Methyl-1-hydroxybutyl-ThPP + Enzyme N6-(lipoyl)lysine <=> [Dihydrolipoyllysine-residue (2-methylpropanoyl)transferase] S-(3-methylbutanoyl)dihydrolipoyllysine + Thiamin diphosphate (R07602, EC 1.2.4.4). Catalysed by 2-oxoisovalerate dehydrogenase E1 component subunit alpha: 124144679; 2-oxoisovalerate dehydrogenase E1 component subunit beta: 124115302.
(3) [Dihydrolipoyllysine-residue (2-methylpropanoyl)transferase] S-(3-methylbutanoyl)dihydrolipoyllysine => 3-Methylbutanoyl-CoA + Enzyme N6-(dihydrolipoyl)lysine. 3-Methylbutanoyl-CoA + Enzyme N6-(dihydrolipoyl)lysine <=> CoA + [Dihydrolipoyllysine-residue (2-methylpropanoyl)transferase] S-(3-methylbutanoyl)dihydrolipoyllysine (R04097, EC 2.3.1.168). Catalysed by 2-oxoisovalerate dehydrogenase E2 component (dihydrolipoyl transacylase): 124134599.
(4) Enzyme N6-(dihydrolipoyl)lysine => Enzyme N6-(lipoyl)lysine. Enzyme N6-(dihydrolipoyl)lysine + NAD+ <=> Enzyme N6-(lipoyl)lysine + NADH + H+ (R07618, EC 1.8.1.4). Catalysed by dihydrolipoyl dehydrogenase: 124135489.
(5) From the product of step 3: 3-Methylbutanoyl-CoA => 3-Methylcrotonyl-CoA. 3-Methylbutanoyl-CoA + FAD <=> 3-Methylcrotonyl-CoA + FADH2 (R04095, EC 1.3.8.4, 1.3.8.7). Catalysed by acyl-CoA dehydrogenase: 124144636; isovaleryl-CoA dehydrogenase: 124138720.
(6) 3-Methylcrotonyl-CoA => 3-Methylglutaconyl-CoA. ATP + 3-Methylcrotonyl-CoA + HCO3- <=> ADP + Orthophosphate + 3-Methylglutaconyl-CoA (R04138, EC 6.4.1.4). Catalysed by 3-methylcrotonyl-CoA carboxylase alpha subunit: 124140229; 3-methylcrotonyl-CoA carboxylase beta subunit: 124131650, 124138776.
(7) 3-Methylglutaconyl-CoA <=> (S)-3-Hydroxy-3-methylglutaryl-CoA. (S)-3-Hydroxy-3-methylglutaryl-CoA <=> 3-Methylglutaconyl-CoA + H2O (R02085, EC 4.2.1.18). Catalysed by methylglutaconyl-CoA hydratase: 124113483.
(8) (S)-3-Hydroxy-3-methylglutaryl-CoA => Acetoacetate. (S)-3-Hydroxy-3-methylglutaryl-CoA <=> Acetyl-CoA + Acetoacetate (R01360, EC 4.1.3.4). Catalysed by hydroxymethylglutaryl-CoA lyase: 124139690.

[Propanoyl-CoA metabolism, propanoyl-CoA => succinyl-CoA (module M00741, complete in this genome)]
(1) Propanoyl-CoA => (S)-Methylmalonyl-CoA. ATP + Propanoyl-CoA + HCO3- <=> ADP + Orthophosphate + (S)-Methylmalonyl-CoA (R01859, EC 6.4.1.3). Catalysed by propionyl-CoA carboxylase alpha subunit: 124139567; propionyl-CoA carboxylase beta subunit: 124147817.
(2) (S)-Methylmalonyl-CoA <=> (R)-Methylmalonyl-CoA. (R)-Methylmalonyl-CoA <=> (S)-Methylmalonyl-CoA (R02765, EC 5.1.99.1). Catalysed by methylmalonyl-CoA/ethylmalonyl-CoA epimerase: 124147087.
(3) (R)-Methylmalonyl-CoA <=> Succinyl-CoA (R00833, EC 5.4.99.2). Catalysed by methylmalonyl-CoA mutase: 124121004.

[Further reactions]
- 3-Methyl-2-oxobutanoic acid + Thiamin diphosphate => 2-Methyl-1-hydroxypropyl-ThPP. 3-Methyl-2-oxobutanoic acid + Thiamin diphosphate <=> 2-Methyl-1-hydroxypropyl-ThPP + CO2 (R07599, EC 1.2.4.4). Catalysed by 2-oxoisovalerate dehydrogenase E1 component subunit alpha: 124144679; 2-oxoisovalerate dehydrogenase E1 component subunit beta: 124115302.
- 2-Methyl-1-hydroxypropyl-ThPP + Enzyme N6-(lipoyl)lysine <=> [Dihydrolipoyllysine-residue (2-methylpropanoyl)transferase] S-(2-methylpropanoyl)dihydrolipoyllysine + Thiamin diphosphate (R07600, EC 1.2.4.4). Catalysed by 2-oxoisovalerate dehydrogenase E1 component subunit alpha: 124144679; 2-oxoisovalerate dehydrogenase E1 component subunit beta: 124115302.
- (S)-3-Methyl-2-oxopentanoic acid + Thiamin diphosphate => 2-Methyl-1-hydroxybutyl-ThPP. (S)-3-Methyl-2-oxopentanoic acid + Thiamin diphosphate <=> 2-Methyl-1-hydroxybutyl-ThPP + CO2 (R07603, EC 1.2.4.4). Catalysed by 2-oxoisovalerate dehydrogenase E1 component subunit alpha: 124144679; 2-oxoisovalerate dehydrogenase E1 component subunit beta: 124115302.
- Enzyme N6-(lipoyl)lysine + 2-Methyl-1-hydroxybutyl-ThPP => [Dihydrolipoyllysine-residue (2-methylpropanoyl)transferase] S-(2-methylbutanoyl)dihydrolipoyllysine + Thiamin diphosphate. 2-Methyl-1-hydroxybutyl-ThPP + Enzyme N6-(lipoyl)lysine <=> [Dihydrolipoyllysine-residue (2-methylpropanoyl)transferase] S-(2-methylbutanoyl)dihydrolipoyllysine + Thiamin diphosphate (R07604, EC 1.2.4.4). Catalysed by 2-oxoisovalerate dehydrogenase E1 component subunit alpha: 124144679; 2-oxoisovalerate dehydrogenase E1 component subunit beta: 124115302.
- [Dihydrolipoyllysine-residue (2-methylpropanoyl)transferase] S-(2-methylbutanoyl)dihydrolipoyllysine => (S)-2-Methylbutanoyl-CoA + Enzyme N6-(dihydrolipoyl)lysine. (S)-2-Methylbutanoyl-CoA + Enzyme N6-(dihydrolipoyl)lysine <=> CoA + [Dihydrolipoyllysine-residue (2-methylpropanoyl)transferase] S-(2-methylbutanoyl)dihydrolipoyllysine (R03174, EC 2.3.1.168). Catalysed by 2-oxoisovalerate dehydrogenase E2 component (dihydrolipoyl transacylase): 124134599.
- (S)-2-Methylbutanoyl-CoA => 2-Methylbut-2-enoyl-CoA. (S)-2-Methylbutanoyl-CoA + Acceptor <=> 2-Methylbut-2-enoyl-CoA + Reduced acceptor (R03172, EC 1.3.8.1, 1.3.8.5, 1.3.8.7). Catalysed by butyryl-CoA dehydrogenase: 124124730; acyl-CoA dehydrogenase: 124144636; short-chain 2-methylacyl-CoA dehydrogenase: 124138069.
- 2-Methylbut-2-enoyl-CoA => (2S,3S)-3-Hydroxy-2-methylbutanoyl-CoA. (2S,3S)-3-Hydroxy-2-methylbutanoyl-CoA <=> 2-Methylbut-2-enoyl-CoA + H2O (R04204, EC 4.2.1.17). Catalysed by enoyl-CoA hydratase: 124119394; enoyl-CoA hydratase / 3-hydroxyacyl-CoA dehydrogenase / 3,2-trans-enoyl-CoA isomerase: 124135069; enoyl-CoA hydratase / long-chain 3-hydroxyacyl-CoA dehydrogenase: 124123593.
- (2S,3S)-3-Hydroxy-2-methylbutanoyl-CoA <=> 2-Methylacetoacetyl-CoA. (2S,3S)-3-Hydroxy-2-methylbutanoyl-CoA + NAD+ <=> 2-Methylacetoacetyl-CoA + NADH + H+ (R04203, EC 1.1.1.178, 1.1.1.35). Catalysed by 3-hydroxyacyl-CoA dehydrogenase: 124122131; enoyl-CoA hydratase / 3-hydroxyacyl-CoA dehydrogenase / 3,2-trans-enoyl-CoA isomerase: 124135069; 3-hydroxyacyl-CoA dehydrogenase / 3-hydroxy-2-methylbutyryl-CoA dehydrogenase: 124136333.
- 2-Methylacetoacetyl-CoA => Propanoyl-CoA + Acetyl-CoA. Propanoyl-CoA + Acetyl-CoA <=> CoA + 2-Methylacetoacetyl-CoA (R00927, EC 2.3.1.16). Catalysed by acetyl-CoA acyltransferase 2: 124140552; acetyl-CoA acyltransferase: 124123594; acetyl-CoA acyltransferase 1: 124151145.
- Acetyl-CoA <=> Acetoacetyl-CoA. 2 Acetyl-CoA <=> CoA + Acetoacetyl-CoA (R00238, EC 2.3.1.16, 2.3.1.9). Catalysed by acetyl-CoA C-acetyltransferase: 124111262, 124122719; acetyl-CoA acyltransferase 2: 124140552; acetyl-CoA acyltransferase: 124123594; acetyl-CoA acyltransferase 1: 124151145.
- Acetyl-CoA + Acetoacetyl-CoA => (S)-3-Hydroxy-3-methylglutaryl-CoA. (S)-3-Hydroxy-3-methylglutaryl-CoA + CoA <=> Acetyl-CoA + H2O + Acetoacetyl-CoA (R01978, EC 2.3.3.10). Catalysed by hydroxymethylglutaryl-CoA synthase: 124111764.
- [Dihydrolipoyllysine-residue (2-methylpropanoyl)transferase] S-(2-methylpropanoyl)dihydrolipoyllysine => 2-Methylpropanoyl-CoA + Enzyme N6-(dihydrolipoyl)lysine. 2-Methylpropanoyl-CoA + Enzyme N6-(dihydrolipoyl)lysine <=> CoA + [Dihydrolipoyllysine-residue (2-methylpropanoyl)transferase] S-(2-methylpropanoyl)dihydrolipoyllysine (R02662, EC 2.3.1.168). Catalysed by 2-oxoisovalerate dehydrogenase E2 component (dihydrolipoyl transacylase): 124134599.
- 2-Methylpropanoyl-CoA => 2-Methylprop-2-enoyl-CoA. 2-Methylpropanoyl-CoA + Acceptor <=> 2-Methylprop-2-enoyl-CoA + Reduced acceptor (R02661, EC 1.3.8.1, 1.3.8.5, 1.3.8.7). Catalysed by butyryl-CoA dehydrogenase: 124124730; acyl-CoA dehydrogenase: 124144636; short-chain 2-methylacyl-CoA dehydrogenase: 124138069.
- 2-Methylprop-2-enoyl-CoA => (S)-3-Hydroxyisobutyryl-CoA. 2-Methylprop-2-enoyl-CoA + H2O <=> (S)-3-Hydroxyisobutyryl-CoA (R04224, EC 4.2.1.17). Catalysed by enoyl-CoA hydratase: 124119394; enoyl-CoA hydratase / 3-hydroxyacyl-CoA dehydrogenase / 3,2-trans-enoyl-CoA isomerase: 124135069; enoyl-CoA hydratase / long-chain 3-hydroxyacyl-CoA dehydrogenase: 124123593.
- (S)-3-Hydroxyisobutyryl-CoA => (S)-3-Hydroxyisobutyrate. (S)-3-Hydroxyisobutyryl-CoA + H2O <=> CoA + (S)-3-Hydroxyisobutyrate (R05064, EC 3.1.2.4). Catalysed by 3-hydroxyisobutyryl-CoA hydrolase: 124115031.
- (S)-3-Hydroxyisobutyrate <=> (S)-Methylmalonate semialdehyde. (S)-3-Hydroxyisobutyrate + NAD+ <=> (S)-Methylmalonate semialdehyde + NADH + H+ (R05066, EC 1.1.1.31). Catalysed by 3-hydroxyisobutyrate dehydrogenase: 124114372.
- (S)-Methylmalonate semialdehyde => Methylmalonate. (S)-Methylmalonate semialdehyde + NAD+ + H2O <=> Methylmalonate + NADH + H+ (R03869, EC 1.2.1.3). Catalysed by aldehyde dehydrogenase (NAD+): 124122857, 124147017, 124149938; aldehyde dehydrogenase family 9 member A1: 124146729; aldehyde dehydrogenase family 7 member A1: 124113398.
- Methylmalonate => (R)-Methylmalonyl-CoA. Methylmalonate + CoA + ATP <=> (R)-Methylmalonyl-CoA + AMP + Diphosphate (R03383, EC 6.2.1.-). Catalysed by malonyl-CoA/methylmalonyl-CoA synthetase: 124112498.
- 3-Methylcrotonyl-CoA <=> 3-Hydroxyisovaleryl-CoA. 3-Hydroxyisovaleryl-CoA <=> 3-Methylcrotonyl-CoA + H2O (R04137, EC 4.2.1.17). Catalysed by enoyl-CoA hydratase: 124119394; enoyl-CoA hydratase / 3-hydroxyacyl-CoA dehydrogenase / 3,2-trans-enoyl-CoA isomerase: 124135069; enoyl-CoA hydratase / long-chain 3-hydroxyacyl-CoA dehydrogenase: 124123593.
- Acetoacetate <=> Acetoacetyl-CoA. Succinyl-CoA + Acetoacetate <=> Succinate + Acetoacetyl-CoA (R00410, EC 2.8.3.5). Catalysed by 3-oxoacid CoA-transferase: 124120537.
- Acetoacetate => Acetoacetyl-CoA. ATP + Acetoacetate + CoA <=> AMP + Diphosphate + Acetoacetyl-CoA (R01357, EC 6.2.1.16). Catalysed by acetoacetyl-CoA synthetase: 124131994.
- L-Valine <=> 3-Methyl-2-oxobutanoic acid. L-Valine + 2-Oxoglutarate <=> 3-Methyl-2-oxobutanoic acid + L-Glutamate (R01214, EC 2.6.1.42). Catalysed by branched-chain amino acid aminotransferase: 124112911.
- (R)-3-Amino-2-methylpropanoate <=> 2-Methyl-3-oxopropanoate. (R)-3-Amino-2-methylpropanoate + Pyruvate <=> 2-Methyl-3-oxopropanoate + L-Alanine (R02050, EC 2.6.1.40). Catalysed by alanine-glyoxylate transaminase / (R)-3-amino-2-methylpropionate-pyruvate transaminase: 124147410.
- 2-Methyl-3-oxopropanoate => Propanoyl-CoA. 2-Methyl-3-oxopropanoate + CoA + NAD+ <=> Propanoyl-CoA + CO2 + NADH + H+ (R00922, EC 1.2.1.27). Catalysed by malonate-semialdehyde dehydrogenase (acetylating) / methylmalonate-semialdehyde dehydrogenase: 124141986.
- L-Isoleucine => (S)-3-Methyl-2-oxopentanoic acid. L-Isoleucine + H2O + Oxygen <=> (S)-3-Methyl-2-oxopentanoic acid + Ammonia + Hydrogen peroxide (R02197, EC 1.4.3.2). Catalysed by L-amino-acid oxidase: 124110692, 124110693, 124110715, 124110716, 124110823, 124110824, 124113997, 124113999, 124114004, 124116185, 124132876, 124149366, 124151981, 124152001.
- L-Isoleucine <=> (S)-3-Methyl-2-oxopentanoic acid. L-Isoleucine + 2-Oxoglutarate <=> (S)-3-Methyl-2-oxopentanoic acid + L-Glutamate (R02199, EC 2.6.1.42). Catalysed by branched-chain amino acid aminotransferase: 124112911.
- L-3-Aminoisobutanoate <=> (S)-Methylmalonate semialdehyde. L-3-Aminoisobutanoate + 2-Oxoglutarate <=> (S)-Methylmalonate semialdehyde + L-Glutamate (R04188, EC 2.6.1.22). Catalysed by 4-aminobutyrate aminotransferase / (S)-3-amino-2-methylpropionate transaminase: 124134323.

[Modules complete in this genome]
- Leucine degradation, leucine => acetoacetate + acetyl-CoA (M00036)
- Propanoyl-CoA metabolism, propanoyl-CoA => succinyl-CoA (M00741)
